Protein lipoylation via exogenous pathway in [Clostridium] ultunense Esp

Class: Protein modification. Proteins placed by automatic annotation (unreviewed entries).

Sub-pathway: protein N(6)-(lipoyl)lysine from lipoate
Step 1 of 2: lipoate--protein ligase (EC 6.3.1.20). Genes: lplJ (CUESP1_3313, M1ZM29)
  L-lysyl-[lipoyl-carrier protein] + (R)-lipoate + ATP = N(6)-[(R)-lipoyl]-L-lysyl-[lipoyl-carrier protein] + AMP + diphosphate + H(+) [RHEA:49288]
